Selenocompound metabolism - Marinobacter metalliresistant
KEGG pathway mmee00450
Organism: Marinobacter metalliresistant (Prokaryotes > Bacteria > other Gammaproteobacteria > Marinobacter)
Genes are placed on KEGG's reference pathway by orthology. The organism may not use every step.
Class: Metabolism > Metabolism of other amino acids

[Reactions]
* L-Selenocysteine => L-Alanine + Hydrogen selenide. L-Selenocysteine + Reduced acceptor <=> Hydrogen selenide + L-Alanine + Acceptor (R03599, EC 4.4.1.16). Catalysed by cysteine desulfurase / selenocysteine lyase: NLK58_09785.
* Hydrogen selenide => Selenophosphoric acid. ATP + Hydrogen selenide + H2O <=> AMP + Selenophosphoric acid + Orthophosphate (R03595, EC 2.7.9.3). Catalysed by selenide, water dikinase: selD (NLK58_09020).
* Selenate => Adenylyl selenate. ATP + Selenate <=> Diphosphate + Adenylyl selenate (R04929, EC 2.7.7.4). Catalysed by sulfate adenylyltransferase subunit 1: cysN (NLK58_06000), cysN (NLK58_06690); sulfate adenylyltransferase subunit 2: cysD (NLK58_06005), cysD (NLK58_06685).
* L-Selenocystathionine => Selenohomocysteine. L-Selenocystathionine + H2O <=> Selenohomocysteine + Ammonia + Pyruvate (R04941, EC 4.4.1.13). Catalysed by cysteine-S-conjugate beta-lyase: NLK58_13845.
* Selenohomocysteine => L-Selenomethionine. Selenohomocysteine + 5-Methyltetrahydropteroyltri-L-glutamate <=> L-Selenomethionine + Tetrahydropteroyltri-L-glutamate (R09365, EC 2.1.1.13, 2.1.1.14). Catalysed by 5-methyltetrahydrofolate--homocysteine methyltransferase: metH (NLK58_02950); 5-methyltetrahydropteroyltriglutamate--homocysteine methyltransferase: metE (NLK58_16705).
* L-Selenomethionine => Selenomethionyl-tRNA(Met). ATP + L-Selenomethionine + tRNA(Met) <=> AMP + Diphosphate + Selenomethionyl-tRNA(Met) (R04773, EC 6.1.1.10). Catalysed by methionyl-tRNA synthetase: metG (NLK58_00255).
* Selenite => Hydrogen selenide. Hydrogen selenide + 3 NADP+ + 3 H2O <=> Selenite + 3 NADPH + 5 H+ (R03596, EC 1.8.1.9). Catalysed by thioredoxin reductase (NADPH): trxB (NLK58_04135).
* Methylselenic acid => Methaneselenol. 2 NADPH + 2 H+ + Methylselenic acid <=> 2 NADP+ + 2 H2O + Methaneselenol (R09372, EC 1.8.1.9). Catalysed by thioredoxin reductase (NADPH): trxB.
